Alpha-ribazole biosynthesis in Lentzea fradiae

Class: Nucleoside biosynthesis. Proteins placed by automatic annotation (unreviewed entries).

Sub-pathway: alpha-ribazole from 5,6-dimethylbenzimidazole
Step 1 of 2: nicotinate-nucleotide--dimethylbenzimidazole phosphoribosyltransferase (EC 2.4.2.21). Genes: cobT (SAMN05216553_11619, A0A1G7ZQ84)
  5,6-dimethylbenzimidazole + nicotinate beta-D-ribonucleotide = alpha-ribazole 5'-phosphate + nicotinate + H(+) [RHEA:11196]
